A KEGG organism pathway
Organism: Thermocrinis albus (Prokaryotes > Bacteria > Aquificota > Thermocrinis)
Projected from a reference pathway through KEGG orthologs, so not all of it need apply to this organism.

Reactions
- (2S)-3-Sulfolactaldehyde => (S)-3-Sulfolactate. (2S)-3-Sulfolactaldehyde + NADP+ + H2O <=> (S)-3-Sulfolactate + NADPH + H+ (R11678, EC 1.2.1.97). Catalysed by 3-sulfolactaldehyde dehydrogenase: Thal_1021.
- Links (2S)-3-Sulfolactaldehyde and (S)-3-Sulfolactate. (2S)-3-Sulfolactaldehyde + NAD+ + H2O <=> (S)-3-Sulfolactate + NADH + H+ (R11677, EC 1.2.1.97). Catalysed by 3-sulfolactaldehyde dehydrogenase: Thal_1021.
- (2R)-3-Sulfolactate <=> 3-Sulfopyruvate. (2R)-3-Sulfolactate + NAD+ <=> 3-Sulfopyruvate + NADH + H+ (R07136, EC 1.1.1.37). Catalysed by malate dehydrogenase: Thal_0684.

Name of this pathway: Sulfoquinovose metabolism - Thermocrinis albus
KEGG pathway tal00566
